Pyridoxine 5'-phosphate biosynthesis in Saccharothrix australiensis

Class: Cofactor biosynthesis. Proteins placed by automatic annotation (unreviewed entries).

Sub-pathway: pyridoxine 5'-phosphate from D-erythrose 4-phosphate
Step 3 of 5: phosphoserine transaminase (EC 2.6.1.52). Genes: serC (C8E97_0852, A0A495VSN6)
  O-phospho-L-serine + 2-oxoglutarate = 3-phosphooxypyruvate + L-glutamate [RHEA:14329]
  4-(phosphooxy)-L-threonine + 2-oxoglutarate = (R)-3-hydroxy-2-oxo-4-phosphooxybutanoate + L-glutamate [RHEA:16573]
